MapMan bin: RNA processing > pre-mRNA splicing > spliceosome assembly and disassembly > RNA helicase activities > RNA helicase (Prp5)
Species: Hordeum vulgare
Database: MapMan bin assignment (PLAZA 5.0)
Identifier: 16.2.7.1.2
Parent bin: RNA processing > pre-mRNA splicing > spliceosome assembly and disassembly > RNA helicase activities

Genes assigned to this bin (2):
- Horvu_MOREX_7H01G398600
- Horvu_MOREX_2H01G171700
